One subsystem of AGORA2 Paeniclostridium sordellii JGS445, a genome-scale metabolic model of Paeniclostridium sordellii JGS445, version 2.01: 22 reactions and 17 genes.
Reactions are grouped by the subsystem they have in other AGORA2 strains.

1. 4-amino-4-deoxychorismate synthase, EC 2.6.1.85
   chorismate + L-glutamine → 4-amino-4-deoxychorismate + L-glutamate  (cytoplasm)
   Genes: Paeniclostridium_sordellii_JGS445__.RAST.CDS.947 or Paeniclostridium_sordellii_JGS445__.RAST.CDS.533 or Paeniclostridium_sordellii_JGS445__.RAST.CDS.948
   MetaNetX MNXR30623

2. 4-aminobenzoate synthase, EC 4.1.3.38
   4-amino-4-deoxychorismate → 4-Aminobenzoate + H+ + Pyruvate  (cytoplasm)
   Genes: Paeniclostridium_sordellii_JGS445__.RAST.CDS.949
   MetaNetX MNXR467

3. dihydropteroate synthase, EC 2.5.1.15
   2-Amino-4-hydroxy-6-hydroxymethyl-7,8-dihydropteridine + 4-Aminobenzoate → Dihydropteroate + H2O  (cytoplasm)
   Genes: Paeniclostridium_sordellii_JGS445__.RAST.CDS.952
   MetaNetX MNXR1587

4. dihydrofolate synthase, EC 6.3.2.12
   ATP + Dihydropteroate + L-glutamate → ADP + 7,8-Dihydrofolate + H+ + phosphate  (cytoplasm)
   Genes: Paeniclostridium_sordellii_JGS445__.RAST.CDS.2822 and Paeniclostridium_sordellii_JGS445__.RAST.CDS.2822
   MetaNetX MNXR32670

5. dihydrofolate reductase, EC 1.5.1.3
   7,8-Dihydrofolate + NADP+ ⇌ Folate + NADPH  (cytoplasm)
   Genes: Paeniclostridium_sordellii_JGS445__.RAST.CDS.640
   MetaNetX MNXR2269

6. Dihydrofolate Reductase, EC 1.5.1.3
   7,8-Dihydrofolate + H+ + NADPH ⇌ NADP+ + 5,6,7,8-Tetrahydrofolate  (cytoplasm)
   Genes: Paeniclostridium_sordellii_JGS445__.RAST.CDS.640
   Rhea 15012; KEGG R00939; MetaNetX MNXR97401

7. TetrahydrofolateL-glutamate gamma-ligase (ADP-forming), EC 6.3.2.17
   ATP + L-glutamate + 5,6,7,8-Tetrahydrofolate → ADP + H+ + phosphate + Tetrahydrofolyl-[Glu](2)  (cytoplasm)
   Genes: Paeniclostridium_sordellii_JGS445__.RAST.CDS.2822 and Paeniclostridium_sordellii_JGS445__.RAST.CDS.2822
   MetaNetX MNXR82872

8. Formate-Tetrahydrofolate Ligase, EC 6.3.2.17
   ATP + Formate + 5,6,7,8-Tetrahydrofolate → 10-Formyltetrahydrofolate + ADP + phosphate  (cytoplasm)
   Genes: Paeniclostridium_sordellii_JGS445__.RAST.CDS.2979
   MetaNetX MNXR2319

9. Folylpolyglutamate Synthetase (10Fthf), EC 6.3.2.17
   10-Formyltetrahydrofolate + ATP + 4 L-glutamate → 10-formyltetrahydrofolate-[Glu](5) + ADP + 3 H2O + H+ + phosphate  (cytoplasm)
   Genes: Paeniclostridium_sordellii_JGS445__.RAST.CDS.2822 and Paeniclostridium_sordellii_JGS445__.RAST.CDS.2822
   MetaNetX MNXR81305

10. Methenyltetrahydrofolate Cyclohydrolase, EC 3.5.4.9
   H2O + 5,10-Methenyltetrahydrofolate ⇌ 10-Formyltetrahydrofolate + H+  (cytoplasm)
   Genes: Paeniclostridium_sordellii_JGS445__.RAST.CDS.2979 or (Paeniclostridium_sordellii_JGS445__.RAST.CDS.2981 and Paeniclostridium_sordellii_JGS445__.RAST.CDS.2981)
   Rhea 23703; KEGG R01655; MetaNetX MNXR101748

11. Glutamate formiminotransferase (EC 2.1.2.5) @ Glutamate formyltransferase
   5-Formiminotetrahydrofolate + L-glutamate ⇌ N-Formimidoyl-L-glutamate + H+ + 5,6,7,8-Tetrahydrofolate  (cytoplasm)
   Genes: Paeniclostridium_sordellii_JGS445__.RAST.CDS.118
   MetaNetX MNXR32839

12. dihydropteroate synthase, EC 2.5.1.15
   2-Amino-4-hydroxy-6-hydroxymethyl-7,8-dihydropteridine diphosphate + 4-Aminobenzoate → Dihydropteroate + Diphosphate  (cytoplasm)
   Genes: Paeniclostridium_sordellii_JGS445__.RAST.CDS.952
   MetaNetX MNXR69004

13. dihydroneopterin aldolase, EC 4.1.2.25
   Dihydroneopterin → 2-Amino-4-hydroxy-6-hydroxymethyl-7,8-dihydropteridine + glycolaldehyde  (cytoplasm)
   Genes: Paeniclostridium_sordellii_JGS445__.RAST.CDS.953
   MetaNetX MNXR1567

14. 2-amino-4-hydroxy-6-hydroxymethyldihydropteridine diphosphokinase, EC 2.7.6.3
   2-Amino-4-hydroxy-6-hydroxymethyl-7,8-dihydropteridine + ATP → 2-Amino-4-hydroxy-6-hydroxymethyl-7,8-dihydropteridine diphosphate + AMP + H+  (cytoplasm)
   Genes: Paeniclostridium_sordellii_JGS445__.RAST.CDS.954
   MetaNetX MNXR55638

15. Formiminotetrahydrofolate Cyclodeaminase (Ec 4.3.1.4), EC 3.2.1.18
   5-Formiminotetrahydrofolate + 2 H+ ⇌ 5,10-Methenyltetrahydrofolate + Ammonium  (cytoplasm)
   Genes: Paeniclostridium_sordellii_JGS445__.RAST.CDS.120 or Paeniclostridium_sordellii_JGS445__.RAST.CDS.2980
   MetaNetX MNXR82885

16. Methylenetetrahydrofolate Dehydrogenase (NADP), EC 1.5.1.5
   5,10-Methylenetetrahydrofolate + NADP+ ⇌ 5,10-Methenyltetrahydrofolate + NADPH  (cytoplasm)
   Genes: Paeniclostridium_sordellii_JGS445__.RAST.CDS.2981 and Paeniclostridium_sordellii_JGS445__.RAST.CDS.2981
   Rhea 22815; KEGG R01220; MetaNetX MNXR101749

17. 5-Formethyltetrahydrofolate Cyclo-Ligase, EC 6.3.3.2
   5-formyltetrahydrofolate(2-) + ATP → ADP + 5,10-Methenyltetrahydrofolate + phosphate  (cytoplasm)
   Genes: Paeniclostridium_sordellii_JGS445__.RAST.CDS.3378
   Rhea 10491; KEGG R02301; MetaNetX MNXR99668

18. methylenetetrahydrofolate reductase NADPH2, EC 1.5.1.20
   5-Methyltetrahydrofolate + NADP+ ⇌ 2 H+ + 5,10-Methylenetetrahydrofolate + NADPH  (cytoplasm)
   Genes: Paeniclostridium_sordellii_JGS445__.RAST.CDS.2983
   MetaNetX MNXR3645

19. GTP 7, 8-8, 9-Dihydrolase, EC 3.5.4.16
   GTP + H2O → Formamidopyrimidine nucleoside triphosphate  (cytoplasm)
   Genes: Paeniclostridium_sordellii_JGS445__.RAST.CDS.951
   MetaNetX MNXR2834

20. Formamidopyrimidine Nucleoside Triphosphate 7, 8-8, 9-Dihydrolase, EC 3.5.4.16
   Formamidopyrimidine nucleoside triphosphate + H2O → 2,5-Diaminopyrimidine nucleoside triphosphate + Formate + H+  (cytoplasm)
   Genes: Paeniclostridium_sordellii_JGS445__.RAST.CDS.951
   MetaNetX MNXR85297

21. GTP 7, 8-8, 9-Dihydrolase, EC 3.5.4.16
   2,5-Diaminopyrimidine nucleoside triphosphate → 2,5-Diamino-6-(5-triphosphoryl-3,4-trihydroxy-2-oxopentyl)- amino-4-oxopyrimidine  (cytoplasm)
   Genes: Paeniclostridium_sordellii_JGS445__.RAST.CDS.951
   MetaNetX MNXR74388

22. 2-Amino-4-Hydroxy-6- (Erythro-1, 2, 3-Trihydroxypropyl) Dihydropteridine Triphosphate 7, 8-8, 9-Dihydrolase, EC 3.5.4.16
   7,8-dihydroneopterin 3-triphosphate(4-) + H2O → 2,5-Diamino-6-(5-triphosphoryl-3,4-trihydroxy-2-oxopentyl)- amino-4-oxopyrimidine  (cytoplasm)
   Genes: Paeniclostridium_sordellii_JGS445__.RAST.CDS.951
   MetaNetX MNXR74304

Subsystem: Folate metabolism